# Aminobenzoate degradation - Pseudoalteromonas phenolica
KEGG pathway pphe00627
Organism: Pseudoalteromonas phenolica (Prokaryotes > Bacteria > other Gammaproteobacteria > Pseudoalteromonas)
The steps and any description are KEGG's general ones. This genome's genes are matched to them by orthology.
Class: Metabolism > Xenobiotics biodegradation and metabolism

Reactions:
Hydroxylaminobenzene => 2-Aminophenol. 2-Aminophenol <=> Hydroxylaminobenzene (R05383, EC 5.4.4.1). Catalysed by (hydroxyamino)benzene mutase: PP2015_3583.
Phenol => 4-Hydroxybenzoate. 4-Hydroxybenzoate <=> Phenol + CO2 (R01238, EC 4.1.1.61). Catalysed by flavin prenyltransferase: PP2015_2849.
Benzamide => Benzoate. Benzamide + H2O <=> Benzoate + Ammonia (R05590, EC 3.5.1.4). Catalysed by amidase: PP2015_2204.
